Ligand: ANGPTL2
Organism: Canis lupus familiaris

Receptors in cell-cell communication lists:
- ITGA5: listed by ConnectomeDB2025; inferred from the human pair; PMID 29074299
- ITGB1: listed by ConnectomeDB2025; inferred from the human pair; PMID 29074299
- MCAM: listed by ConnectomeDB2025; inferred from the human pair; PMID 33747748